Nicotinate and nicotinamide metabolism in Alteromonas macleodii (strain DSM 17117 / Deep ecotype)
Subsystem of Path2Models BMID000000141289, a genome-scale metabolic model of Alteromonas macleodii (strain DSM 17117 / Deep ecotype). It holds 10 reactions and 12 genes.
The model assigns no subsystems; reactions are grouped by the KEGG pathway of their KEGG reaction, so a group may be only a fragment of its pathway. Arrows are two-way because the pipeline did not curate directions.

1. L-aspartate:oxygen oxidoreductase (MNXR55085_i), EC 1.4.3.16
   H(+) + hydrogen peroxide + Iminoaspartate ⇌ dioxygen + L-aspartate(1-)  (intracellular)
   Genes: MADE_1005090 or MADE_1012550
   KEGG R00481

2. L-aspartate:NADP+ oxidoreductase (deaminating) (MNXR60407_i), EC 1.4.1.21
   H(+) + H(+) + Iminoaspartate + NADPH ⇌ L-aspartate(1-) + NADP(+)  (intracellular)
   Genes: MADE_1005090 or MADE_1012550
   KEGG R07407

3. L-aspartate:NAD+ oxidoreductase (deaminating) (MNXR55081_i), EC 1.4.1.21
   H(+) + H(+) + NADH(2-) + Iminoaspartate ⇌ L-aspartate(1-) + NAD(+)  (intracellular)
   Genes: MADE_1005090 or MADE_1012550
   KEGG R07410

4. deamido-NAD+:ammonia ligase (AMP-forming) (MNXR3769_i), EC 6.3.1.5, 6.3.5.1
   H(+) + diphosphate(3-) + AMP + NAD(+) ⇌ NH4(+) + ATP + deamido-NAD(2-)  (intracellular)
   Genes: MADE_1005050 or MADE_1012585
   KEGG R00189

5. Deamido-NAD+:L-glutamine amido-ligase (AMP-forming) (MNXR33034_i), EC 6.3.1.5, 6.3.5.1
   H2O + ATP + deamido-NAD(2-) + L-glutamine zwitterion ⇌ H(+) + diphosphate(3-) + AMP + NAD(+) + L-glutamate  (intracellular)
   Genes: MADE_1005050 or MADE_1012585
   KEGG R00257

6. ATP:NAD+ 2'-phosphotransferase (MNXR3759_i), EC 2.7.1.23
   H(+) + NADP(+) + ADP ⇌ ATP + NAD(+)  (intracellular)
   Genes: MADE_1006990 or MADE_1016705 or MADE_1017345 or MADE_1019510 or MADE_1019515 or MADE_1019520
   KEGG R00104

7. NADPH:NAD+ oxidoreductase (MNXR3771_i), EC 1.6.1.1, 1.6.1.2
   NADPH + NAD(+) ⇌ NADH(2-) + NADP(+)  (intracellular)
   Genes: MADE_1016705 or MADE_1017345 or MADE_1019510 or MADE_1019515 or MADE_1019520 or MADE_1006990
   KEGG R00112

8. Nicotinate-nucleotide:pyrophosphate phosphoribosyltransferase (carboxylating) (MNXR55770_i), EC 2.4.2.19
   2 H(+) + 5-phosphoribosyl diphosphate + quinolinate(2-) ⇌ diphosphate(3-) + CO(2) + nicotinate beta-D-ribonucleotide  (intracellular)
   Genes: MADE_1015005
   KEGG R03348

9. Nicotinate D-ribonucleotide phosphohydrolase (MNXR3870_i), EC 3.1.3.5
   nicotinate beta-D-ribonucleotide + H2O ⇌ beta-D-ribosylnicotinate + phosphate  (intracellular)
   Genes: MADE_1013415
   KEGG R03346

10. Nicotinamide ribonucleotide phosphohydrolase (MNXR15016_i), EC 3.1.3.5
   H2O + beta-nicotinamide D-ribonucleotide ⇌ beta-nicotinamide D-riboside + phosphate  (intracellular)
   Genes: MADE_1013415
   KEGG R02323